Nucleotide interconversion in Schwartzia succinivorans DSM 10502
Subsystem of AGORA2 Schwartzia succinivorans DSM 10502, a genome-scale metabolic model of Schwartzia succinivorans DSM 10502, version 2.01. It holds 43 reactions and 21 genes.

- AMP + ATP ⇌ 2 ADP in the cytosol. Adenylate Kinase (EC 2.7.4.3), encoded by BUA83_RS06435.
- ADPribose + H2O → AMP + 2 H+ + alpha-D-Ribose 5-phosphate in the cytosol. ADPribose Diphosphatase (EC 3.6.1.13), encoded by BUA83_RS05320.
- L-aspartate + GTP + IMP → N6-(1,2-Dicarboxyethyl)-AMP + GDP + 2 H+ + phosphate in the cytosol. Adenylosuccinate Synthase (EC 6.3.4.4), encoded by BUA83_RS06840.
- H2O + adenosine 3,5-bismonophosphate(4-) → AMP + phosphate in the cytosol. 3, 5-Bisphosphate Nucleotidase (EC 3.1.3.7, 3.1.3.97), no gene assigned.
- ATP + Cytidine → ADP + CMP + H+ in the cytosol. ATPcytidine 5-Phosphotransferase (EC 2.7.1.213, 2.7.1.48), encoded by BUA83_RS11550.
- Cytidine + GTP → CMP + GDP + H+ in the cytosol. cytidine kinase (GTP) (EC 2.7.1.213, 2.7.1.48), encoded by BUA83_RS11550.
- ATP + CMP ⇌ ADP + CDP in the cytosol. Cytidylate Kinase (CMP) (EC 2.7.4.14, 2.7.4.25), encoded by BUA83_RS05170.
- ATP + CDP ⇌ ADP + CTP in the cytosol. Nucleoside-Diphosphate Kinase (ATP:CDP) (EC 2.7.4.6), encoded by BUA83_RS05100.
- CTP + Reduced thioredoxin → dCTP + H2O + Oxidized thioredoxin in the cytosol. ribonucleoside-triphosphate reductase (CTP) (EC 1.17.4.2), encoded by BUA83_RS09920 or BUA83_RS09915.
- ATP + dCDP ⇌ ADP + dCTP in the cytosol. Nucleoside-Diphosphate Kinase (ATP:dCDP) (EC 2.7.4.6), encoded by BUA83_RS05100.
- ATP + dCMP ⇌ ADP + dCDP in the cytosol. Cytidylate Kinase (dCMP) (EC 2.7.4.13, 2.7.4.14, 2.7.4.25), encoded by BUA83_RS05170.
- ATP + dGMP ⇌ ADP + dGDP in the cytosol. Deoxyguanylate Kinase (dGMP:ATP) (EC 2.7.4.12, 2.7.4.13, 2.7.4.8), encoded by BUA83_RS06340.
- ATP + dGDP ⇌ ADP + dGTP in the cytosol. Nucleoside-Diphosphate Kinase (ATP:dGDP) (EC 2.7.4.6), encoded by BUA83_RS05100.
- dGTP + H2O → Deoxyguanosine + triphosphate(5-) in the cytosol. Nucleoside triphosphate tripolyhydrolase (EC 3.1.5.1), encoded by BUA83_RS03490.
- AMP + triphosphate(5-) ⇌ ADP + Diphosphate in the cytosol. adenylate kinase (Inorganic triphosphate) (EC 2.7.4.3), encoded by BUA83_RS06435.
- ATP + dTMP → ADP + dTDP in the cytosol. DTMP Kinase (EC 2.7.4.12, 2.7.4.13, 2.7.4.9), encoded by BUA83_RS01260.
- ATP + dTDP ⇌ ADP + dTTP in the cytosol. Nucleoside-Diphosphate Kinase (ATP:dTDP) (EC 2.7.4.6), encoded by BUA83_RS05100.
- Deoxyuridine + phosphate ⇌ 2-Deoxy-D-ribose 1-phosphate + uracil in the cytosol. Deoxyuridine Phosphorylase (EC 2.4.2.1, 2.4.2.2, 2.4.2.3, 2.4.2.4), encoded by (BUA83_RS05770 or BUA83_RS03075) or BUA83_RS09880.
- H2O + IMP + NAD+ → H+ + NADH + Xanthosine 5-phosphate in the cytosol. IMP Dehydrogenase (EC 1.1.1.205), encoded by BUA83_RS09975 or BUA83_RS08885 or BUA83_RS10365.
- ATP + L-glutamine + H2O + Xanthosine 5-phosphate → AMP + L-glutamate + GMP + 2 H+ + Diphosphate in the cytosol. GMP Synthase (EC 6.3.5.2), encoded by BUA83_RS10855.
- ATP + GMP ⇌ ADP + GDP in the cytosol. Guanylate Kinase (GMP:ATP) (EC 2.7.4.8), encoded by BUA83_RS06340.
- dATP + GMP ⇌ dADP + GDP in the cytosol. guanylate kinase (GMPdATP) (EC 2.7.4.8), encoded by BUA83_RS06340.
- ATP + dADP ⇌ ADP + dATP in the cytosol. Nucleoside-Diphosphate Kinase (ATP:dADP) (EC 2.7.4.6), encoded by BUA83_RS05100.
- ATP + dAMP(2-) ⇌ ADP + dADP in the cytosol. ATP:AMP Phosphotransferase Ec:2.7.4.11, encoded by BUA83_RS06435.
- GMP + H2O → Guanosine + phosphate in the cytosol. 5-Nucleotidase (GMP) (EC 3.1.3.5), encoded by BUA83_RS10240.
- H2O + Xanthosine 5-phosphate → phosphate + xanthosine in the cytosol. 5-Nucleotidase (XMP) (EC 3.1.3.5), encoded by BUA83_RS10240.
- phosphate + xanthosine ⇌ alpha-D-Ribose 1-phosphate + Xanthine in the cytosol. Purine-Nucleoside Phosphorylase (Xanthosine) (EC 2.4.2.-, 2.4.2.1), encoded by BUA83_RS05770 or BUA83_RS03075.
- Adenosine + phosphate ⇌ Adenine + alpha-D-Ribose 1-phosphate in the cytosol. Purine-Nucleoside Phosphorylase (Adenosine) (EC 2.4.2.1), encoded by BUA83_RS05770 or BUA83_RS03075.
- Adenine + H2O + H+ → Hypoxanthine + Ammonium in the cytosol. adenine deaminase (EC 3.5.4.2), encoded by BUA83_RS12045.
- ATP + GDP ⇌ ADP + GTP in the cytosol. Nucleoside-Diphosphate Kinase (ATP:GDP) (EC 2.7.4.6), encoded by BUA83_RS05100.
- ATP + UDP ⇌ ADP + UTP in the cytosol. Nucleoside-Diphosphate Kinase (ATP:UDP) (EC 2.7.4.6), encoded by BUA83_RS05100.
- ATP + Ammonium + UTP → ADP + CTP + 2 H+ + phosphate in the cytosol. CTP Synthase (NH3) (EC 6.3.4.2), encoded by BUA83_RS01895.
- Cytidine + UTP → CMP + H+ + UDP in the cytosol. UTPcytidine 5-phosphotransferase (EC 2.7.1.48), encoded by BUA83_RS11550.
- Reduced thioredoxin + UTP → dUTP + H2O + Oxidized thioredoxin in the cytosol. ribonucleoside-triphosphate reductase (UTP) (EC 1.17.4.2), encoded by BUA83_RS09915 or BUA83_RS09920.
- ATP + dUDP ⇌ ADP + dUTP in the cytosol. Nucleoside-Diphosphate Kinase (ATP:dUDP) (EC 2.7.4.6), encoded by BUA83_RS05100.
- dAMP(2-) + H2O → 2-deoxyadenosine + phosphate in the cytosol. 5-Nucleotidase (dAMP) (EC 3.1.3.5, 3.1.3.89), encoded by BUA83_RS10240.
- AMP + H2O → Adenosine + phosphate in the cytosol. 5-Nucleotidase (AMP) (EC 3.1.3.5), encoded by BUA83_RS10240.
- dGMP + H2O → Deoxyguanosine + phosphate in the cytosol. 5-Nucleotidase (dGMP) (EC 3.1.3.5, 3.1.3.89), encoded by BUA83_RS10240.
- ATP + Reduced thioredoxin → dATP + H2O + Oxidized thioredoxin in the cytosol. ribonucleoside-triphosphate reductase (ATP) (EC 1.17.4.2), encoded by BUA83_RS09920 or BUA83_RS09915.
- GTP + Reduced thioredoxin → dGTP + H2O + Oxidized thioredoxin in the cytosol. ribonucleoside-triphosphate reductase (GTP) (EC 1.17.4.2), encoded by BUA83_RS09920 or BUA83_RS09915.
- ATP + UMP → ADP + UDP in the cytosol. uridylate kinase (UMP) (EC 2.7.4.22), no gene assigned.
- Cytidine + ITP(3-) → CMP + H+ + IDP(3-) in the cytosol. ITPcytidine 5-phosphotransferase (EC 2.7.4.14), encoded by BUA83_RS05170.
- ATP + IDP(3-) ⇌ ADP + ITP(3-) in the cytosol. Nucleoside-Diphosphate Kinase (ATP:IDP) (EC 2.7.4.6), encoded by BUA83_RS05100.